Translation factors in Thermobispora bispora DSM 43833

Genome GCF_000092645.1 (Actinomycetota); 11 of 21 orthologous groups present.

- TufA, Translation elongation factor EF-Tu, a GTPase (COG0050): TBIS_RS02800 (WP_013130820.1, 397 aa)
- Pth, Peptidyl-tRNA hydrolase (COG0193; EC 3.1.1.29): TBIS_RS15665 (WP_013133379.1, 209 aa)
- PrfA, Protein chain release factor RF1 (COG0216): TBIS_RS04425 (WP_013131145.1, 350 aa)
- Efp, Translation elongation factor P (EF-P)/translation initiation factor 5A (eIF-5A) (COG0231): TBIS_RS06960 (WP_013131641.1, 186 aa)
- Tsf, Translation elongation factor EF-Ts (COG0264): TBIS_RS04975 (WP_013131251.1, 277 aa)
- InfC, Translation initiation factor IF-3 (COG0290): TBIS_RS10115 (WP_013132287.1, 199 aa)
- InfA, Translation initiation factor IF-1 (COG0361): TBIS_RS02940 (WP_013130848.1, 73 aa)
- FusA, Translation elongation factor EF-G, a GTPase (COG0480): TBIS_RS02795 (WP_013130819.1, 700 aa), TBIS_RS10285 (WP_013132320.1, 708 aa)
- InfB, Translation initiation factor IF-2, a GTPase (COG0532): TBIS_RS05310 (WP_013131316.1, 961 aa)
- PrfB, Protein chain release factor PrfB (COG1186): TBIS_RS03955 (WP_013131048.1, 378 aa)
- eRF1, Peptide chain release factor 1 (eRF1) (COG1503): TBIS_RS09715 (WP_013132207.1, 216 aa), TBIS_RS12715 (WP_013132801.1, 356 aa)
Not found in this genome: SUI1 (COG0023), SUI2 (COG1093), GCD2 (COG1184), GCD7 (COG1601), TIF6 (COG1976), EFB1 (COG2092), SelB (COG3276), PrfC (COG4108), TEF1 (COG5256), GCD11 (COG5257)
